D-glycero-D-manno-heptose 7-phosphate biosynthesis in Sphingobacterium athyrii

Class: Carbohydrate biosynthesis. Proteins placed by automatic annotation (unreviewed entries).

Sub-pathway: D-glycero-alpha-D-manno-heptose 7-phosphate and D-glycero-beta-D-manno-heptose 7-phosphate from sedoheptulose 7-phosphate
Step 1 of 1: D-sedoheptulose-7-phosphate isomerase (EC 5.3.1.28). Genes: gmhA (DCO56_13050, A0A363NU28)
  2 D-sedoheptulose 7-phosphate = D-glycero-alpha-D-manno-heptose 7-phosphate + D-glycero-beta-D-manno-heptose 7-phosphate [RHEA:27489]
